Organism: Malus domestica
Source: MapMan bin assignment (PLAZA 5.0)

Genes assigned to this bin (3):
- MD10G1340000
- MD04G1248400
- MD12G1262300

MapMan bin: Photosynthesis > photorespiration > phosphoglycolate phosphatase
Identifier: 1.3.1
Parent bin: Photosynthesis > photorespiration
